AMP biosynthesis via de novo pathway in Marinicella litoralis

Class: Purine metabolism. Proteins placed by automatic annotation (unreviewed entries).

Sub-pathway: AMP from IMP
Step 1 of 2: adenylosuccinate synthase (EC 6.3.4.4). Genes: purA (C8D91_0660, A0A4R6XZM1)
  IMP + L-aspartate + GTP = N(6)-(1,2-dicarboxyethyl)-AMP + GDP + phosphate + 2 H(+) [RHEA:15753]
Step 2 of 2: adenylosuccinate lyase (EC 4.3.2.2). Genes: C8D91_1029 (A0A4R6Y0T7)
  (2S)-2-[5-amino-1-(5-phospho-beta-D-ribosyl)imidazole-4-carboxamido]succinate = 5-amino-1-(5-phospho-beta-D-ribosyl)imidazole-4-carboxamide + fumarate [RHEA:23920]
  N(6)-(1,2-dicarboxyethyl)-AMP = fumarate + AMP [RHEA:16853]
